Protein modification > glycosylation > N-linked glycosylation > complex N-glycan maturation > class-I glucosidase I
Chenopodium quinoa, MapMan bin assignment (MapMan store resource 546)

Identifier: 18.1.1.6.1
Parent bin: Protein modification > glycosylation > N-linked glycosylation > complex N-glycan maturation

Genes assigned to this bin (2):
- aur62005598-ra
- aur62024129-ra
